AGORA2 Paenibacillus senegalimassiliensis CCUG 69869: Phenylalanine metabolism
Organism: Paenibacillus senegalimassiliensis CCUG 69869
11 reactions and 19 genes.
Reactions are grouped by the subsystem they have in other AGORA2 strains.

1. 3-deoxy-D-arabino-heptulosonate 7-phosphate synthetase (DDPA), EC 4.1.2.15
   D-Erythrose 4-phosphate + H2O + Phosphoenolpyruvate => 2-Dehydro-3-deoxy-D-arabino-heptonate 7-phosphate + phosphate  (cytoplasm)
   Genes: BN3279_RS13805 or BN3279_RS21170
   MetaNetX MNXR1486

2. 3-dehydroquinate synthase (DHQS), EC 4.2.3.4
   2-Dehydro-3-deoxy-D-arabino-heptonate 7-phosphate => 3-Dehydroquinate + phosphate  (cytoplasm)
   Genes: BN3279_RS17625
   MetaNetX MNXR1594

3. 3-dehydroquinate dehydratase, irreversible (DHQTi), EC 4.2.1.10
   3-Dehydroquinate => 3-Dehydroshikimate + H2O  (cytoplasm)
   Genes: BN3279_RS17050
   MetaNetX MNXR55233

4. shikimate dehydrogenase (SHK3Dr), EC 1.1.1.25
   3-Dehydroshikimate + H+ + NADPH <=> NADP+ + Shikimate  (cytoplasm)
   Genes: BN3279_RS15265
   MetaNetX MNXR55917

5. shikimate kinase (SHKK), EC 2.7.1.71
   ATP + Shikimate => ADP + H+ + Shikimate 5-phosphate  (cytoplasm)
   Genes: BN3279_RS16580
   MetaNetX MNXR4842

6. 3-phosphoshikimate 1-carboxyvinyltransferase (PSCVT), EC 2.5.1.19
   Phosphoenolpyruvate + Shikimate 5-phosphate <=> 5-O-(1-Carboxyvinyl)-3-phosphoshikimate + phosphate  (cytoplasm)
   Genes: BN3279_RS16585
   MetaNetX MNXR4464

7. chorismate synthase (CHORS), EC 4.2.3.5
   5-O-(1-Carboxyvinyl)-3-phosphoshikimate => chorismate + phosphate  (cytoplasm)
   Genes: BN3279_RS17620
   MetaNetX MNXR1160

8. chorismate mutase (CHORM), EC 5.4.99.5
   chorismate => Prephenate  (cytoplasm)
   Genes: BN3279_RS17630 or BN3279_RS21170 or BN3279_RS05790
   MetaNetX MNXR1159

9. prephenate dehydratase (PPNDH), EC 4.2.1.51
   H+ + Prephenate => CO2 + H2O + keto-phenylpyruvate  (cytoplasm)
   Genes: BN3279_RS05790 or BN3279_RS21170
   MetaNetX MNXR4404

10. Phenylalanine Transaminase (PHETA1), EC 2.6.1.1, 2.6.1.42, 2.6.1.5, 2.6.1.57, 2.6.1.58, 2.6.1.9
   2-Oxoglutarate + L-phenylalanine <=> L-glutamate + keto-phenylpyruvate  (cytoplasm)
   Genes: (BN3279_RS17665 and BN3279_RS17665) or BN3279_RS13900 or BN3279_RS05110 or BN3279_RS13685 or BN3279_RS05120 or BN3279_RS02215 or BN3279_RS03965 or BN3279_RS11590
   Rhea 25155; KEGG R00694; MetaNetX MNXR102631

11. 4-hydroxy-2-oxopentanoate aldolase (HOPNTAL), EC 4.1.3.39
   4-Hydroxy-2-oxopentanoate => Acetaldehyde + Pyruvate  (cytoplasm)
   Genes: BN3279_RS13605
   MetaNetX MNXR2997

Genes: BN3279_RS17630, BN3279_RS21170, BN3279_RS05790, BN3279_RS17620, BN3279_RS13805, BN3279_RS17625, BN3279_RS17050, BN3279_RS13605, BN3279_RS17665, BN3279_RS13900, BN3279_RS05110, BN3279_RS13685, BN3279_RS05120, BN3279_RS02215, BN3279_RS03965, BN3279_RS11590, BN3279_RS16585, BN3279_RS15265, BN3279_RS16580